A KEGG organism pathway
Organism: Paenibacillus kyungheensis (Prokaryotes > Bacteria > Bacilli > Paenibacillus)
Genes are placed on KEGG's reference pathway by orthology. The organism may not use every step.
Only part of this genome's gene assignments is listed here.

[Reaction sequence 1]
Step 1: L-Aspartate => Iminoaspartate. L-Aspartate + Oxygen <=> Iminoaspartate + Hydrogen peroxide (R00481, EC 1.4.3.16). Catalysed by L-aspartate oxidase: nadB (PQ456_00240).
Step 2: Iminoaspartate => Quinolinate. Quinolinate + 2 H2O + Orthophosphate <=> Iminoaspartate + Glycerone phosphate (R04292, EC 2.5.1.72). Catalysed by quinolinate synthase: nadA (PQ456_00235).
Step 3: Quinolinate => Nicotinate D-ribonucleotide. Nicotinate D-ribonucleotide + Diphosphate + CO2 <=> Quinolinate + 5-Phospho-alpha-D-ribose 1-diphosphate (R03348, EC 2.4.2.19). Catalysed by nicotinate-nucleotide pyrophosphorylase (carboxylating): nadC (PQ456_00245).
Step 4: Nicotinate D-ribonucleotide <=> Deamino-NAD+. ATP + Nicotinate D-ribonucleotide <=> Diphosphate + Deamino-NAD+ (R03005, EC 2.7.7.18). Catalysed by nicotinate-nucleotide adenylyltransferase: nadD (PQ456_15830).
Step 5: Deamino-NAD+ => NAD+. ATP + Deamino-NAD+ + Ammonia <=> AMP + Diphosphate + NAD+ (R00189, EC 6.3.1.5). Catalysed by NAD+ synthase: nadE (PQ456_02785).

[Further reactions]
- Nicotinate D-ribonucleotide <=> Nicotinate. Nicotinate D-ribonucleotide + Diphosphate + ADP + Orthophosphate <=> Nicotinate + 5-Phospho-alpha-D-ribose 1-diphosphate + ATP + H2O + H+ (R01724, EC 6.3.4.21). Catalysed by nicotinate phosphoribosyltransferase: PQ456_09160.
- Nicotinate D-ribonucleotide => Nicotinate D-ribonucleoside. Nicotinate D-ribonucleotide + H2O <=> Nicotinate D-ribonucleoside + Orthophosphate (R03346, EC 3.1.3.5). Catalysed by 5'-nucleotidase / UDP-sugar diphosphatase: PQ456_05575.
- Nicotinate D-ribonucleoside <=> Nicotinate. Nicotinate D-ribonucleoside + Orthophosphate <=> Nicotinate + alpha-D-Ribose 1-phosphate + H+ (R02295, EC 2.4.2.1). Catalysed by purine-nucleoside phosphorylase: PQ456_14335; purine-nucleoside phosphorylase: deoD (PQ456_16495).
- Deamino-NAD+ => Nicotinate D-ribonucleotide. Deamino-NAD+ + H2O <=> AMP + Nicotinate D-ribonucleotide (R03004, EC 3.6.1.22). Catalysed by NAD+ diphosphatase: nudC (PQ456_13610).
- NAD+ => Nicotinamide D-ribonucleotide. NAD+ + H2O <=> AMP + Nicotinamide D-ribonucleotide (R00103, EC 3.6.1.22). Catalysed by NAD+ diphosphatase: nudC.
- Nicotinamide D-ribonucleotide <=> NAD+. ATP + Nicotinamide D-ribonucleotide <=> Diphosphate + NAD+ (R00137, EC 2.7.7.18). Catalysed by nicotinate-nucleotide adenylyltransferase: nadD.
- NAD+ => NADP+. ATP + NAD+ <=> ADP + NADP+ (R00104, EC 2.7.1.23). Catalysed by NAD+ kinase: PQ456_18175.
- NAD+ => Nicotinamide. NAD+ + Histone N6-acetyl-L-lysine + H2O <=> Nicotinamide + Histone-L-lysine + O-Acetyl-ADP-ribose + H+ (R10633, EC 2.3.1.286). Catalysed by NAD-dependent protein deacetylase/lipoamidase: PQ456_16800.
- NAD+ => Nicotinamide. NAD+ + Protein N6-acetyl-L-lysine + H2O <=> Nicotinamide + Protein lysine + O-Acetyl-ADP-ribose + H+ (R10634, EC 2.3.1.286). Catalysed by NAD-dependent protein deacetylase/lipoamidase: PQ456_16800.
- Nicotinamide D-ribonucleotide => Nicotinamide-beta-riboside. Nicotinamide D-ribonucleotide + H2O <=> Nicotinamide-beta-riboside + Orthophosphate (R02323, EC 3.1.3.5). Catalysed by 5'-nucleotidase / UDP-sugar diphosphatase: PQ456_05575.
- Nicotinamide-beta-riboside <=> Nicotinamide. Nicotinamide-beta-riboside + Orthophosphate <=> Nicotinamide + alpha-D-Ribose 1-phosphate (R02294, EC 2.4.2.1). Catalysed by purine-nucleoside phosphorylase: PQ456_14335; purine-nucleoside phosphorylase: deoD.

The pathway described above: Nicotinate and nicotinamide metabolism - Paenibacillus kyungheensis
KEGG pathway pka00760
Class: Metabolism > Metabolism of cofactors and vitamins

[Modules complete in this genome]
- NAD biosynthesis, aspartate => quinolinate => NAD (M00115)
